Organism: Tibeticola sediminis. Proteins placed by automatic annotation (unreviewed entries).

Sub-pathway: UDP-N-acetyl-alpha-D-glucosamine from N-acetyl-alpha-D-glucosamine 1-phosphate
Step 1 of 1: UDP-N-acetylglucosamine diphosphorylase (EC 2.7.7.23); glucosamine-1-phosphate N-acetyltransferase (EC 2.3.1.157). Genes: glmU (EDC62_0791, A0A3N4VGQ3)
  N-acetyl-alpha-D-glucosamine 1-phosphate + UTP + H(+) = UDP-N-acetyl-alpha-D-glucosamine + diphosphate [RHEA:13509]
  alpha-D-glucosamine 1-phosphate + acetyl-CoA = N-acetyl-alpha-D-glucosamine 1-phosphate + CoA + H(+) [RHEA:13725]

Pathway: UDP-N-acetyl-alpha-D-glucosamine biosynthesis (nucleotide-sugar biosynthesis) in Tibeticola sediminis.
